Inorganic Ion Transport and Metabolism in Knoellia subterranea KCTC 19937
Subsystem of EMBL GEMs Knoellia subterranea KCTC 19937, a genome-scale metabolic model of Knoellia subterranea KCTC 19937. It holds 33 reactions and 22 genes.
The model file names no subsystems; reactions are grouped by the subsystem or pathway that their identifiers have in BiGG, VMH, KEGG or MetaCyc, so a group may be only a fragment of its pathway.

1. Arsenate reductase, EC 1.20.4.1
   Arsenate + 2 Reduced glutathione => Arsenite + Oxidized glutathione + H2O  (cytosol)
   Genes: WP_035903761.1

2. Calcium / sodium antiporter (1:1)
   Calcium [cytosol] + Sodium [periplasm] <=> Sodium [cytosol] + Calcium [periplasm]

3. Chloride transport out via proton antiport (2:1) (periplasm)
   H+ [cytosol] + 2 Chloride [periplasm] => 2 Chloride [cytosol] + H+ [periplasm]

4. Cobalt (Co+2) ABC transporter (periplasm)
   ATP [cytosol] + Co2+ [cytosol] + H2O [cytosol] => ADP [cytosol] + H+ [cytosol] + Phosphate [cytosol] + Co2+ [periplasm]
   Genes: WP_035907146.1

5. Cuprous Oxidase (Cu+1), EC 1.16.3
   4 Cu+ + 4 H+ + O2 => 4 Cu2+ + 2 H2O  (periplasm)
   Genes: WP_035904320.1

6. Copper (Cu+2) ABC transporter (periplasm), EC 3.6.3.4
   ATP [cytosol] + Cu2+ [cytosol] + H2O [cytosol] => ADP [cytosol] + H+ [cytosol] + Phosphate [cytosol] + Cu2+ [periplasm]
   Genes: WP_035904875.1 or WP_035907146.1

7. FMNH2-dependent monooxygenase (methanesulfonate), EC 1.14.14.5
   Reduced FMN + Methanesulfonate + O2 => Formaldehyde + FMN + H+ + H2O + Sulfite  (cytosol)
   Genes: WP_035907280.1

8. Iron (II) transport via ABC system (periplasm)
   ATP [cytosol] + H2O [cytosol] + Fe2+ [periplasm] => ADP [cytosol] + Fe2+ [cytosol] + H+ [cytosol] + Phosphate [cytosol]
   Genes: WP_084764579.1

9. Fe-enterobactin transport via ABC system (periplasm), EC 3.6.3.34
   ATP [cytosol] + H2O [cytosol] + Fe-enterobactin [periplasm] => ADP [cytosol] + Fe-enterobactin [cytosol] + H+ [cytosol] + Phosphate [cytosol]

10. Enterochelin Esterase (Fe containing)
   Fe-enterobactin + 3 H2O => 3 2,3-dihydroxybenzoylserine + Fe3+ + 3 H+  (cytosol)
   Genes: WP_052111618.1

11. Fe-enterobactin reduction (Fe(III)-unloading)
   FADH2 + 2 Fe-enterobactin => 2 Enterochelin + FAD + 2 Fe2+ + 2 H+  (cytosol)

12. Enterochelin Esterase, EC 3.1.1
   Enterochelin + 3 H2O => 3 2,3-dihydroxybenzoylserine + 3 H+  (cytosol)
   Genes: WP_052111618.1

13. Enterochelin transport (secretion periplasm)
   Enterochelin [periplasm] + H+ [periplasm] => H+ [cytosol] + Enterochelin [extracellular space]

14. Ferroxidase, EC 1.16.3.1
   4 Fe2+ + 4 H+ + O2 => 4 Fe3+ + 2 H2O  (periplasm)
   Genes: WP_035904320.1

15. Iron (III) transport via ABC system (periplasm to cytoplasm), EC 3.6.3.30
   ATP [cytosol] + H2O [cytosol] + Fe3+ [periplasm] => ADP [cytosol] + Fe3+ [cytosol] + H+ [cytosol] + Phosphate [cytosol]
   Genes: WP_052112139.1 and WP_084764354.1 and WP_084764395.1

16. Manganese Mn2 transport via ABC system periplasm, EC 3.6.3.35
   ATP [cytosol] + H2O [cytosol] + Mn2+ [periplasm] => ADP [cytosol] + H+ [cytosol] + Mn2+ [cytosol] + Phosphate [cytosol]
   Genes: WP_035901662.1 and WP_035901663.1 and WP_035903134.1

17. Sodium proton antiporter (H:NA is 2) (periplasm)
   Sodium [cytosol] + 2 H+ [periplasm] => 2 H+ [cytosol] + Sodium [periplasm]
   Genes: WP_035903550.1

18. Sodium transport out via proton antiport (cytoplasm to periplasm)
   Sodium [cytosol] + H+ [periplasm] => H+ [cytosol] + Sodium [periplasm]
   Genes: WP_035906790.1 or WP_084763945.1 or WP_084764591.1

19. Ammonia reversible transport (periplasm)
   Ammonium [periplasm] <=> Ammonium [cytosol]
   Genes: none (spontaneous)

20. O2 transport via diffusion (periplasm)
   O2 [periplasm] <=> O2 [cytosol]
   Genes: none (spontaneous)

21. Phosphate reversible transport via symport (periplasm)
   H+ [periplasm] + Phosphate [periplasm] <=> H+ [cytosol] + Phosphate [cytosol]
   Genes: WP_052112329.1

22. Salmochelin S4 Fe III transport via ABC system periplasm
   ATP [cytosol] + H2O [cytosol] + Salmochelin-S4-Fe-III [periplasm] => ADP [cytosol] + H+ [cytosol] + Phosphate [cytosol] + Salmochelin-S4-Fe-III [cytosol]

23. Salmochelin S4 Fe III reduction Fe III unloading
   FADH2 + 2 Salmochelin-S4-Fe-III => FAD + 2 Fe2+ + 2 H+ + 2 Salmochelin-S4  (cytosol)

24. Salmochelin S4 transport secretion periplasm
   H+ [periplasm] + Salmochelin-S4 [periplasm] => H+ [cytosol] + Salmochelin-S4 [extracellular space]

25. Sulfate transport in via proton symport (periplasm to cytoplasm)
   H+ [periplasm] + Sulfate [periplasm] => H+ [cytosol] + Sulfate [cytosol]

26. Cadmium (Cd+2) ABC transporter (periplasm), EC 3.6.3.46
   ATP [cytosol] + Cadmium [cytosol] + H2O [cytosol] => ADP [cytosol] + H+ [cytosol] + Phosphate [cytosol] + Cadmium [periplasm]
   Genes: WP_035907146.1

27. Cadmium (+2) transport in via permease (no H+)
   Cadmium [periplasm] => Cadmium [cytosol]

28. Potassium transport in via proton symport (periplasm)
   H+ [periplasm] + Potassium [periplasm] => H+ [cytosol] + Potassium [cytosol]
   Genes: WP_035902911.1

29. Potassium transport out via proton antiport (periplasm)
   Potassium [cytosol] + H+ [periplasm] => H+ [cytosol] + Potassium [periplasm]
   Genes: WP_084763945.1

30. Nickle (Ni+2) ABC transporter (periplasm), EC 3.6.3.24
   ATP [cytosol] + H2O [cytosol] + Nickel [cytosol] => ADP [cytosol] + H+ [cytosol] + Phosphate [cytosol] + Nickel [periplasm]
   Genes: WP_035907146.1

31. Nickel transport via ABC system (uptake, periplasm), EC 3.6.3.24
   ATP [cytosol] + H2O [cytosol] + Nickel [periplasm] => ADP [cytosol] + H+ [cytosol] + Nickel [cytosol] + Phosphate [cytosol]
   Genes: WP_035903099.1 and WP_035903100.1 and WP_035903375.1

32. Zinc (Zn+2) ABC transporter, efflux (periplasm), EC 3.6.3.5
   ATP [cytosol] + H2O [cytosol] + Zinc [cytosol] => ADP [cytosol] + H+ [cytosol] + Phosphate [cytosol] + Zinc [periplasm]
   Genes: WP_035907146.1

33. Zinc (Zn+2) transport via ABC system (periplasm), EC 3.6.3.5
   ATP [cytosol] + H2O [cytosol] + Zinc [periplasm] => ADP [cytosol] + H+ [cytosol] + Phosphate [cytosol] + Zinc [cytosol]
   Genes: WP_035901662.1 and WP_035901663.1 and WP_035903134.1